Pyridoxal 5'-phosphate salvage in Collimonas arenae

Class: Cofactor metabolism. Proteins placed by automatic annotation (unreviewed entries).

Sub-pathway: pyridoxal 5'-phosphate from pyridoxine 5'-phosphate
Step 1 of 1: pyridoxal 5'-phosphate synthase (EC 1.4.3.5). Genes: pdxH (LT85_4323, A0A0A1FG13), pdxH (CAter282_3852, A0A127PUZ0)
  pyridoxine 5'-phosphate + O2 = pyridoxal 5'-phosphate + H2O2 [RHEA:15149]
  pyridoxamine 5'-phosphate + O2 + H2O = pyridoxal 5'-phosphate + H2O2 + NH4(+) [RHEA:15817]
